5-methoxycarbonylmethyl-2-thiouridine-tRNA biosynthesis in Oryza meridionalis

Class: tRNA modification. Proteins placed by automatic annotation (unreviewed entries).

Member: molybdopterin-synthase adenylyltransferase (EC 2.7.7.80); molybdopterin synthase sulfurtransferase (EC 2.8.1.11). Genes: MOCS3 (A0A0E0CLC7)
  [molybdopterin-synthase sulfur-carrier protein]-C-terminal Gly-Gly + ATP + H(+) = [molybdopterin-synthase sulfur-carrier protein]-C-terminal Gly-Gly-AMP + diphosphate [RHEA:43616]
  [molybdopterin-synthase sulfur-carrier protein]-C-terminal Gly-Gly-AMP + S-sulfanyl-L-cysteinyl-[cysteine desulfurase] + AH2 = [molybdopterin-synthase sulfur-carrier protein]-C-terminal-Gly-aminoethanethioate + L-cysteinyl-[cysteine desulfurase] + A + AMP + 2 H(+) [RHEA:48612]
Member: molybdopterin synthase sulfurtransferase (EC 2.8.1.11); molybdopterin-synthase adenylyltransferase (EC 2.7.7.80). Genes: MOCS3 (A0A0E0CSR5)
  [molybdopterin-synthase sulfur-carrier protein]-C-terminal Gly-Gly-AMP + S-sulfanyl-L-cysteinyl-[cysteine desulfurase] + AH2 = [molybdopterin-synthase sulfur-carrier protein]-C-terminal-Gly-aminoethanethioate + L-cysteinyl-[cysteine desulfurase] + A + AMP + 2 H(+) [RHEA:48612]
  [molybdopterin-synthase sulfur-carrier protein]-C-terminal Gly-Gly + ATP + H(+) = [molybdopterin-synthase sulfur-carrier protein]-C-terminal Gly-Gly-AMP + diphosphate [RHEA:43616]
Member: tRNA carboxymethyluridine synthase (EC 2.3.1.311). Genes: OMERI04G13920 (A0A0E0DFD1)
  uridine(34) in tRNA + acetyl-CoA + S-adenosyl-L-methionine + H2O = 5-(carboxymethyl)uridine(34) in tRNA + 5'-deoxyadenosine + L-methionine + CoA + 2 H(+) [RHEA:61020]
Other members. Genes: NCS6 (A0A0E0C486), OMERI03G07180 (A0A0E0CWT2), OMERI03G12220 (A0A0E0CZ13), OMERI06G22260 (A0A0E0E466), OMERI07G10790 (A0A0E0EB16), OMERI07G15560 (A0A0E0ED49), OMERI12G12020 (A0A0E0FDK5)
